A KEGG organism pathway
Organism: Burkholderia humptydooensis FDAARGOS_899 (Prokaryotes > Bacteria > Betaproteobacteria > Burkholderia)
The steps and any description are KEGG's general ones. This genome's genes are matched to them by orthology.

Genes
fliE (I6G56_02515): flagellar hook-basal body complex protein FliE [K02408]
fliF (I6G56_02510): flagellar M-ring protein FliF [K02409]
fliG (I6G56_02505): flagellar motor switch protein FliG [K02410]
fliH (I6G56_02500): flagellar assembly protein FliH [K02411]
fliI (I6G56_02495): flagellar protein export ATPase FliI [K02412; EC 7.4.2.8]
fliJ (I6G56_02490): flagellar export protein FliJ [K02413]
I6G56_02485: flagellar hook-length control protein FliK [K02414]
fliL (I6G56_01625): flagellar basal body-associated protein FliL [K02415]
fliM (I6G56_01630): flagellar motor switch protein FliM [K02416]
fliN (I6G56_01635): flagellar motor switch protein FliN [K02417]
fliO (I6G56_01640): flagellar biosynthetic protein FliO [K02418]
fliP (I6G56_01645): flagellar type III secretion system pore protein FliP [K02419]
fliQ (I6G56_01650): flagellar biosynthesis protein FliQ [K02420]
fliR (I6G56_01655): flagellar biosynthetic protein FliR [K02421]
flhA (I6G56_19465): flagellar biosynthesis protein FlhA [K02400]
flhB (I6G56_19470): flagellar type III secretion system protein FlhB [K02401]
flgA (I6G56_02810): flagellar basal body P-ring formation protein FlgA [K02386]
flgB (I6G56_02815): flagellar basal body rod protein FlgB [K02387]
flgC (I6G56_02820): flagellar basal body rod protein FlgC [K02388]
flgD (I6G56_02825): flagellar hook assembly protein FlgD [K02389]
flgE (I6G56_02830): flagellar hook protein FlgE [K02390]
flgF (I6G56_02835): flagellar basal-body rod protein FlgF [K02391]
flgG (I6G56_02840): flagellar basal-body rod protein FlgG [K02392]
flgH (I6G56_02845): flagellar basal body L-ring protein FlgH [K02393]
I6G56_02850: flagellar basal body P-ring protein FlgI [K02394]
flgJ (I6G56_02855): flagellar assembly peptidoglycan hydrolase FlgJ [K02395]
flgK (I6G56_02865): flagellar hook-associated protein FlgK [K02396]
flgL (I6G56_02870): flagellar hook-associated protein FlgL [K02397]
I6G56_19585: flagellin [K02406]
fliD (I6G56_19590): flagellar filament capping protein FliD [K02407]
fliD (I6G56_23685): flagellar filament capping protein FliD [K02407]
fliS (I6G56_02520): flagellar export chaperone FliS [K02422]
I6G56_02525: flagellar protein FliT [K02423]
I6G56_19595: flagellar protein FliT [K02423]
motA (I6G56_19535): flagellar motor stator protein MotA [K02556]
motB (I6G56_19530): flagellar motor protein MotB [K02557]
flgM (I6G56_02805): flagellar biosynthesis anti-sigma factor FlgM [K02398]
I6G56_02800: flagellar protein FlgN [K02399]
I6G56_09910: cystine ABC transporter substrate-binding protein [K02424]
I6G56_15640: transporter substrate-binding domain-containing protein [K02424]
I6G56_02005: sigma-70 family RNA polymerase sigma factor [K03086]
rpoD (I6G56_26350): RNA polymerase sigma factor RpoD [K03086]
I6G56_16500: flagellar transcriptional regulator FlhD [K02403]
flhD (I6G56_19545): flagellar transcriptional regulator FlhD [K02403]
flhC (I6G56_19540): flagellar transcriptional regulator FlhC [K02402]
I6G56_04050: RNA polymerase factor sigma-54 [K03092]
I6G56_28660: RNA polymerase factor sigma-54 [K03092]
I6G56_19450: RNA polymerase sigma factor FliA [K02405]

Name of this pathway: Flagellar assembly - Burkholderia humptydooensis FDAARGOS_899
KEGG pathway bhg02040
Class: Cellular Processes > Cell motility
